Organism: Kaistella haifensis DSM 19056. Proteins placed by automatic annotation (unreviewed entries).

Member: glucose-6-phosphate isomerase (EC 5.3.1.9). Genes: pgi (AP75_07665, A0A246B9G4)
  alpha-D-glucose 6-phosphate = beta-D-fructose 6-phosphate [RHEA:11816]
Member: triose-phosphate isomerase (EC 5.3.1.1). Genes: tpiA (AP75_11850, A0A246B7J3)
  D-glyceraldehyde 3-phosphate = dihydroxyacetone phosphate [RHEA:18585]
Member: phosphoenolpyruvate carboxykinase (ATP) (EC 4.1.1.49). Genes: pckA (AP75_04925, A0A246BAB7)
  oxaloacetate + ATP = phosphoenolpyruvate + ADP + CO2 [RHEA:18617]

Pathway: gluconeogenesis (carbohydrate biosynthesis) in Kaistella haifensis DSM 19056.
